Organism: Tarenaya hassleriana
Source: MapMan bin assignment (PLAZA 5.0)

Genes assigned to this bin (2):
- THA.LOC104800795
- THA.LOC104826263

MapMan bin: External stimuli response > light > UV-A/blue light > phototropin-mediated photoperception > phototropin signalling factor (RPT2)
Identifier: 26.1.2.2.4
Parent bin: External stimuli response > light > UV-A/blue light > phototropin-mediated photoperception
